2754725.3 (emmamglass/ProbioticsAndWomensHealth): Phenylalanine metabolism
Organism: Corynebacterium incognitum
19 reactions and 29 genes.
The model file names no subsystems; reactions are grouped by the subsystem or pathway that their identifiers have in BiGG, VMH, KEGG or MetaCyc, so a group may be only a fragment of its pathway.
Identifiers like rub:GBA63_09830 are KEGG genes, often of other species, which seem to stand in for this genome's matching genes.

1. trans-Cinnamate,NADH:oxygen oxidoreductase (2,3-hydroxylating) (rxn04598_c), EC 1.14.12.19
   (E)-Cinnamate + NADH + O2 + H+ → cis-3-(3-Carboxyethenyl)-3,5-cyclohexadiene-1,2-diol + NAD  (cytosol)
   Genes: rub:GBA63_09830

2. 3-phenylpropanoate,NADH:oxygen oxidoreductase (2,3-hydroxylating) (rxn04597_c), EC 1.14.12.19
   Phenylpropanoate + NADH + O2 + H+ → cis-3-(3-carboxyethyl)-3,5-cyclohexadiene-1,2-diol + NAD  (cytosol)
   Genes: rub:GBA63_09830

3. 2-(1,2-Epoxy-1,2-Dihydrophenyl)Acetyl-Coa Isomerase (rxn16678_c), EC 5.3.3.18
   2-Oxepin-2(3H)-ylideneacetyl-CoA → 2-(1,2-Epoxy-1,2-dihydrophenyl)acetyl-CoA  (cytosol)
   Genes: cmd:B841_12450

4. 3-Hydroxyadipyl-Coa Dehydrogenase (rxn37809_c), EC 1.1.1.157, 1.1.1.35
   (3S)-3-Hydroxyadipyl-CoA + NAD ⇌ NADH + H+ + 3-Oxoadipyl-CoA  (cytosol)
   Genes: csta:CSTAT_12680

5. Succinyl-CoA:acetyl-CoA C-acyltransferase (rxn00598_c), EC 2.3.1.-, 2.3.1.16, 2.3.1.174
   Acetyl-CoA + Succinyl-CoA ⇌ 3-Oxoadipyl-CoA + CoA  (cytosol)
   Genes: cef:CE0673

6. Phenylalanine Transaminase (rxn38254_c), EC 2.6.1.1, 2.6.1.5, 2.6.1.57
   L-Glutamate + Phenylpyruvate ⇌ 2-Oxoglutarate + L-Phenylalanine  (cytosol)
   Genes: cei:CEPID_09210 or mdv:C5Q96_00430

7. L-phenylalanine:oxygen oxidoreductase (decarboxylating) (rxn14316_c), EC 1.11.1.21, 1.11.1.7, 1.13.12.9
   O2 + L-Phenylalanine → H2O + CO2 + 2-Phenylacetamide  (cytosol)

8. 2-phenylacetamide amidohydrolase (rxn32389_c), EC 3.5.1.4
   2-Phenylacetamide + H2O + H+ ⇌ PACT + NH3  (cytosol)
   Genes: mvq:MYVA_1393 or csx:CSING_12525 or lagg:B0E33_10030

9. Phenylacetate-Coa Ligase (rxn30045_c), EC 6.2.1.30
   ATP + CoA + PACT → PPi + AMP + 2 H+ + Phenylacetyl-CoA  (cytosol)
   Genes: dalk:DSCA_28400 or dwd:DSCW_47150 or csp:WM42_1546

10. Phenylacetyl-Coa:Oxygen Oxidoreductase (1,2-Epoxidizing) (rxn16679_c), EC 1.14.13.149
   NADPH + Phenylacetyl-CoA + O2 + H+ → NADP + 2-(1,2-Epoxy-1,2-dihydrophenyl)acetyl-CoA + H2O  (cytosol)
   Genes: cmin:NCTC10288_00093 or pbut:DTO10_17430 or mlu:Mlut_20160 or cstr:CBE89_01615 or csp:WM42_1540 or cmin:NCTC10288_00091 or pami:JCM7686_1150

11. phenylacetyl-CoA:quinone oxidoreductase (rxn04999_c), EC 1.17.5.1
   2 Chinone + H2O + Phenylacetyl-CoA ⇌ Phenylglyoxylyl-CoA + 2 Quinol  (cytosol)
   Genes: azd:CDA09_15515

12. phenylglyoxylyl-CoA hydrolase (rxn05047_c), EC 3.1.2.25
   H2O + Phenylglyoxylyl-CoA → Benzoylformate + CoA + H+  (cytosol)
   Genes: azd:CDA09_15515

13. R09840 (rxn16681_c), EC 3.1.2.-
   H2O + Phenylacetyl-CoA → 2-phenylacetate + CoA + H+  (cytosol)
   Genes: cstr:CBE89_01640

14. 2,3-Dehydroadipyl-Coa Hydratase (rxn37816_c), EC 4.2.1.17
   (3S)-3-Hydroxyadipyl-CoA ⇌ H2O + 5-Carboxy-2-pentenoyl-CoA  (cytosol)
   Genes: dex:HWD60_13890 or ccj:UL81_04015 or cstr:CBE89_09225

15. 3-oxo-5,6-dehydrosuberyl-CoA thiolase (rxn38535_c), EC 2.3.1.16
   (5Z)-7-carboxy-3-oxohept-5-enoyl-CoA + CoA ⇌ 5-Carboxy-2-pentenoyl-CoA + Acetyl-CoA  (cytosol)
   Genes: cmd:B841_12450

16. Caffeoyl-CoA O-methyltransferase (rxn33688_c), EC 2.1.1.104
   Caffeoyl-CoA + S-Adenosyl-L-methionine ⇌ Feruloyl-CoA + S-Adenosyl-homocysteine + H+  (cytosol)
   Genes: syf:Synpcc7942_2505

17. 2-oxepin-2(3H)-ylideneacetyl-CoA hydrolyase (rxn16677_c), EC 3.3.2.12, 3.7.1.16
   2-Oxepin-2(3H)-ylideneacetyl-CoA + H2O ⇌ (5Z)-3,8-dioxooct-5-enoyl-CoA  (cytosol)
   Genes: camg:CAMM_12430

18. 3-Oxo-5,6-Dehydrosuberyl-Coa Semialdehyde:Nadp+ Oxidoreductase (rxn16661_c), EC 1.17.1.7, 1.2.1.91
   (5Z)-3,8-dioxooct-5-enoyl-CoA + H2O + NADP ⇌ (5Z)-7-carboxy-3-oxohept-5-enoyl-CoA + NADPH + 2 H+  (cytosol)
   Genes: camg:CAMM_12430

19. N-Benzoylglycine amidohydrolase (rxn01037_c), EC 3.5.1.32
   Hippurate + H2O ⇌ Glycine + Benzoate  (cytosol)
   Genes: ais:BUW96_27190 or bug:BC1001_0610 or neo:CYG48_17335